Organism: Mus musculus (translated from human by orthology)
Evidence: text mining, prediction, high-throughput screens or automatic expansion of pathway diagrams; not curated as such by hand

Text-mined or predicted regulation:
Transcription factors without a cited paper, each regulates transcription of [this gene product]: Ctcf, Tfap2c [PAZAR, DoRothEA confidence D]

Target: Ighv7-2
Identifier: A0A0A6YX91